1D-myo-inositol hexakisphosphate biosynthesis V (from Ins(1,3,4)P3)

Organism: Medicago truncatula
Source: MtruncatulaCyc table of 20230103 (computationally predicted pathway/genome database)

Reaction steps:
1. D-myo-inositol (1,3,4)-trisphosphate + ATP => H+ + D-myo-inositol (1,3,4,6)-tetrakisphosphate + ADP (EC 2.7.1.159; 2.7.1.133-RXN)
   enzyme: inositol 1,3,4-triphosphate 6 kinase, encoded by MtrunA17_Chr1g0206731, MtrunA17_Chr3g0111511, MtrunA17_Chr4g0059021, MtrunA17_Chr5g0393881, MtrunA17_Chr8g0366491
2. D-myo-inositol (1,3,4,6)-tetrakisphosphate + ATP => H+ + D-myo-inositol 1,3,4,5,6-pentakisphosphate + ADP (EC 2.7.1.140; 2.7.1.140-RXN)
   no enzyme is linked to this step in the database
3. D-myo-inositol (1,3,4)-trisphosphate + ATP => H+ + D-myo-inositol (1,3,4,5)-tetrakisphosphate + ADP (EC 2.7.1.159; 2.7.1.139-RXN)
   enzyme: myo-inositol polyphosphate kinase, encoded by MtrunA17_Chr1g0206731, MtrunA17_Chr3g0111511, MtrunA17_Chr4g0059021, MtrunA17_Chr5g0393881, MtrunA17_Chr8g0366491
4. D-myo-inositol (1,3,4,5)-tetrakisphosphate + ATP => H+ + D-myo-inositol 1,3,4,5,6-pentakisphosphate + ADP (EC 2.7.1.151; RXN-7184)
   no enzyme is linked to this step in the database
5. ATP + D-myo-inositol 1,3,4,5,6-pentakisphosphate => ADP + phytate + H+ (EC 2.7.1.158; RXN-7163)
   enzyme: inositol-1,3,4,5,6-pentakisphosphate 2-kinase, encoded by MtrunA17_Chr1g0155511, MtrunA17_Chr3g0141811, MtrunA17_Chr8g0366491
   follows step 2

Genes (7): MtrunA17_Chr1g0206731, MtrunA17_Chr3g0111511, MtrunA17_Chr4g0059021, MtrunA17_Chr5g0393881, MtrunA17_Chr8g0366491, MtrunA17_Chr1g0155511, MtrunA17_Chr3g0141811

Identifier: PWY-6554
Synonyms: phytate biosynthesis
Pathway class: Phytate Biosynthesis
Linked pathways: phytate -> inositol diphosphates biosynthesis
Evidence in the reference record: computational

Summary (from the reference record of this pathway):
Summary from MetaCyc: General Background 1D-myo-inositol 1,2,3,4,5,6-hexakisphosphate (phytate, phytic acid) is one of the most prevalent forms of phosphorylated inositols in the eukaryotic cell, with a total concentration of 15-100 μM [PMID 3426614, 1684044, 8435066]. It's cellular distribution is not completely known - some of it is soluble, some is "wall-papered" around membranes, while some is bound to proteins [PMID 9838040]. In plant seeds, large amount of phytate are complexed with cations and deposited as globular inclusions in membrane-bound storage bodies [PMID 15700415]. The compound has been proposed to have a number of signaling roles, including regulation of insulin exocytosis [PMID 9114007], regulation of nuclear mRNA export [PMID 10390371, 10683435], binding of the clathrin assembly proteins AP2 and AP3 [PMID 1849645, 1371119], inhibition of clathrin cage assembly [PMID 7814377, 7829485], and inhibition of serine and threonine protein phosphatases that are thought to regulate L-type Ca2+ channels [PMID 9334307]. About This Pathway In plant cells phytate serves as a storage form of myo-inositol, phosphate and mineral nutrients for utilization during seed germination and seedling growth. It is deposited within single-membrane storage organelles referred to as protein bodies and is usually present as mixed complexes with different cations, including K+, Mg2+, Ca2+, Fe2+, and Zn2+, known as phytin [PMID 11590064, 8744268]. Although phytin only makes up about 1% of the seed weight, it may contain up to 80% of the total seed phosphorus [PMID 15700415]. Phytate is also present in other plant tissues and organs such as pollen, roots, tuber and turions in smaller quantities [PMID 14568069]. One phytate biosynthetic pathway found in plants proceeds from D-myo-inositol (1,4,5)-trisphosphate (produced by phospholipase C) as described in 1D-myo-inositol hexakisphosphate biosynthesis I (from Ins(1,4,5)P3) by a series of successive phosphorylations carried out by only two enzymes. A second, indirect pathway, has been suggested to occur via D-myo-inositol (1,3,4)-trisphosphate. The pathway is indirect because D-myo-inositol (1,3,4)-trisphosphate itself is produced from D-myo-inositol (1,4,5)-trisphosphate (see D-myo-inositol (1,3,4)-trisphosphate biosynthesis). However, once formed, D-myo-inositol (1,3,4)-trisphosphate can be phosphorylated by inositol-tetrakisphosphate 1-kinase [multifunctional] (AT5G16760.1), an enzyme that does not recognize D-myo-inositol (1,4,5)-trisphosphate as substrate [PMID 14568069]. The products of AT5G16760.1 are then phosphorylated further by the same enzymes used in 1D-myo-inositol hexakisphosphate biosynthesis I (from Ins(1,4,5)P3).
